Cell wall polysaccharide biosynthesis in Mycobacterium arosiense ATCC BAA-1401 = DSM 45069

Class: Cell wall biogenesis. Proteins placed by automatic annotation (unreviewed entries).

Other members. Genes: BST14_03075 (A0A1W9ZR69)
